O-Antigen nucleotide sugar biosynthesis - Peterkaempfera podocarpi
KEGG pathway ppod00541
Organism: Peterkaempfera podocarpi (Prokaryotes > Bacteria > Actinomycetota > Peterkaempfera)
Derived from the reference map by orthology, which does not show that the pathway is active here.
Only part of this genome's gene assignments is listed here.
Class: Metabolism > Glycan biosynthesis and metabolism

## Reactions
* dTDP-glucose => dTDP-4-oxo-6-deoxy-D-glucose. dTDP-glucose <=> dTDP-4-oxo-6-deoxy-D-glucose + H2O (R06513, EC 4.2.1.46). Catalysed by dTDP-glucose 4,6-dehydratase: rfbB (AB0761_26960).
* UDP-N-acetyl-alpha-D-glucosamine <=> UDP-N-acetyl-D-mannosamine (R00420, EC 5.1.3.14). Catalysed by UDP-N-acetylglucosamine 2-epimerase (non-hydrolysing): wecB (AB0761_12915).
* D-Glucose 1-phosphate <=> UDP-glucose. UTP + D-Glucose 1-phosphate <=> Diphosphate + UDP-glucose (R00289, EC 2.7.7.9). Catalysed by UTP--glucose-1-phosphate uridylyltransferase: AB0761_16405.
* N-Acetyl-alpha-D-glucosamine 1-phosphate => UDP-N-acetyl-alpha-D-glucosamine. UTP + N-Acetyl-alpha-D-glucosamine 1-phosphate <=> Diphosphate + UDP-N-acetyl-alpha-D-glucosamine (R00416, EC 2.7.7.23). Catalysed by bifunctional UDP-N-acetylglucosamine pyrophosphorylase / glucosamine-1-phosphate N-acetyltransferase: glmU (AB0761_16145).
